# Phosphonate and phosphinate metabolism - Streptomyces spectabilis
KEGG pathway sspb00440
Organism: Streptomyces spectabilis (Prokaryotes > Bacteria > Actinomycetota > Streptomyces)
The steps and any description are KEGG's general ones. This genome's genes are matched to them by orthology.
Class: Metabolism > Metabolism of other amino acids

Reactions
- Demethylphosphinothricin => N-Acetyldemethylphosphinothricin. Demethylphosphinothricin + Acetyl-CoA <=> N-Acetyldemethylphosphinothricin + CoA (R08871, EC 2.3.1.183). Catalysed by phosphinothricin acetyltransferase: CP982_18845.
- L-Phosphinothricin => N-Acetylphosphinothricin. Acetyl-CoA + L-Phosphinothricin <=> CoA + N-Acetylphosphinothricin (R08938, EC 2.3.1.183). Catalysed by phosphinothricin acetyltransferase: CP982_18845.
- N-Monomethyl-2-aminoethylphosphonate => Phosphonoacetaldehyde. N-Monomethyl-2-aminoethylphosphonate + Oxygen + H2O <=> Phosphonoacetaldehyde + Methylamine + Hydrogen peroxide (R13384, EC 1.5.3.27). Catalysed by 2-(methylaminoethyl)phosphonate oxidase: CP982_16930.
- 2-Aminoethylphosphonate => Phosphonoacetaldehyde. 2-Aminoethylphosphonate + Oxygen + H2O <=> Phosphonoacetaldehyde + Ammonia + Hydrogen peroxide (R13389, EC 1.5.3.27). Catalysed by 2-(methylaminoethyl)phosphonate oxidase: CP982_16930.
